Glycolysis / Gluconeogenesis in Endozoicomonas atrinae WP70
Subsystem of EMBL GEMs Endozoicomonas atrinae WP70, a genome-scale metabolic model of Endozoicomonas atrinae WP70. It holds 23 reactions and 36 genes.
The model file names no subsystems; reactions are grouped by the subsystem or pathway that their identifiers have in BiGG, VMH, KEGG or MetaCyc, so a group may be only a fragment of its pathway.

reaction | equation | compartment | EC | gene rule | PMID
ENO: Enolase | D-Glycerate 2-phosphate <=> H2O + Phosphoenolpyruvate | cytosol | 4.2.1.11 | WP_066016284.1 | -
PYK: Pyruvate kinase | ADP + H+ + Phosphoenolpyruvate => ATP + Pyruvate | cytosol | 2.7.1.40 | WP_066015265.1 or WP_066015852.1 or WP_066015911.1 or WP_066016814.1 | -
LDH_L: L-lactate dehydrogenase | L-Lactate + NAD+ <=> H+ + NADH + Pyruvate | cytosol | 1.1.1.27 | WP_066018030.1 | -
PDH: Pyruvate dehydrogenase | CoA + NAD+ + Pyruvate => Acetyl-CoA + CO2 + NADH | cytosol | 2.3.1.12 | WP_066013622.1 and WP_066017926.1 and WP_066017927.1 | -
POR_syn: Pyruvate-ferredoxin oxidoreductase | CoA + Pyruvate + 2 Oxidized ferredoxin => Acetyl-CoA + CO2 + H+ + 2 Reduced ferredoxin | cytosol | 1.2.7.1, 1.2.7.11 | WP_066014708.1 | -
PPS: Phosphoenolpyruvate synthase | ATP + H2O + Pyruvate => AMP + 2 H+ + Phosphoenolpyruvate + Phosphate | cytosol | 2.7.9.2 | WP_066015909.1 | -
PGM: Phosphoglycerate mutase | D-Glycerate 2-phosphate <=> 3-Phospho-D-glycerate | cytosol | 5.4.2.12 | WP_066014205.1 or WP_066015946.1 | -
PGK: Phosphoglycerate kinase | 3-Phospho-D-glycerate + ATP <=> 3-Phospho-D-glyceroyl phosphate + ADP | cytosol | 2.7.2.3 | WP_066016157.1 or WP_066017552.1 | -
GAPD: Glyceraldehyde-3-phosphate dehydrogenase | Glyceraldehyde 3-phosphate + NAD+ + Phosphate <=> 3-Phospho-D-glyceroyl phosphate + H+ + NADH | cytosol | 1.2.1.59 | WP_066015270.1 or WP_066015873.1 or WP_066016123.1 | -
GAPDi_nadp: Glyceraldehyde-3-phosphate dehydrogenase (NAD(P)+) (phosphorylating) | 3-Phospho-D-glyceroyl phosphate + H+ + NADPH => Glyceraldehyde 3-phosphate + NADP+ + Phosphate | cytosol | 1.2.1.59 | WP_066016123.1 | -
FBA: Fructose-bisphosphate aldolase | D-Fructose 1,6-bisphosphate <=> Dihydroxyacetone phosphate + Glyceraldehyde 3-phosphate | cytosol | 4.1.2.13 | WP_066015260.1 or WP_066015261.1 or WP_066016159.1 | -
TPI: Triose-phosphate isomerase | Dihydroxyacetone phosphate <=> Glyceraldehyde 3-phosphate | cytosol | 5.3.1.1 | WP_066016157.1 or WP_066018366.1 | -
FBP: Fructose-bisphosphatase | D-Fructose 1,6-bisphosphate + H2O => D-Fructose 6-phosphate + Phosphate | cytosol | 3.1.3.11 | WP_066014988.1 | -
PFK: Phosphofructokinase | ATP + D-Fructose 6-phosphate => ADP + D-Fructose 1,6-bisphosphate + H+ | cytosol | 2.7.1.11 | WP_066015266.1 | -
PGI: Glucose-6-phosphate isomerase | D-Glucose 6-phosphate <=> D-Fructose 6-phosphate | cytosol | 5.3.1.9 | WP_066015381.1 | -
G6PP: Glucose-6-phosphate phosphatase | D-Glucose 6-phosphate + H2O => D-Glucose + Phosphate | cytosol | 3.1.3.9 | WP_066015563.1 | -
HEX1: Hexokinase (D-glucose:ATP) | ATP + D-Glucose => ADP + D-Glucose 6-phosphate + H+ | cytosol | 2.7.1.2 | WP_066013769.1 or WP_066014521.1 | -
GLBRAN2: 1,4-alpha-glucan branching enzyme (glycogen -> bglycogen) | Glycogen => Branching glycogen | cytosol | 2.4.1.18 | WP_066018090.1 or WP_083232615.1 | -
GLCP2: Glycogen phosphorylase | Branching glycogen + Phosphate => D-Glucose 1-phosphate | cytosol | 2.4.1.1 | WP_083232529.1 or WP_083232883.1 | -
GLGC: Glucose-1-phosphate adenylyltransferase | ATP + D-Glucose 1-phosphate + H+ => ADPglucose + Diphosphate | cytosol | 2.7.7.27 | WP_066015781.1 | -
GLCS1: Glycogen synthase (ADPGlc) | ADPglucose => ADP + Glycogen + H+ | cytosol | 2.4.1.21 | WP_066013120.1 or WP_066015780.1 | -
GLCP: Glycogen phosphorylase | Glycogen + Phosphate => D-Glucose 1-phosphate | cytosol | - | WP_066018090.1 or WP_083232529.1 or WP_083232883.1 | -
GLDBRAN2: Glycogen debranching enzyme (bglycogen -> glycogen) | Branching glycogen => Glycogen | cytosol | 2.4.1.18 | WP_066015783.1 | -